A KEGG organism pathway
Organism: Terrihabitans soli (Prokaryotes > Bacteria > Alphaproteobacteria > Terrihabitans)
The steps and any description are KEGG's general ones. This genome's genes are matched to them by orthology.

Reactions
- Urea => CO2. Urea + H2O <=> CO2 + 2 Ammonia (R00131, EC 3.5.1.5). Catalysed by urease subunit alpha: ureC (IZ6_22560); urease subunit gamma/beta: ureAB (IZ6_22540).
- Urea => Urea-1-carboxylate. ATP + Urea + HCO3- <=> ADP + Orthophosphate + Urea-1-carboxylate (R00774, EC 6.3.4.6). Catalysed by urea/guanidine carboxylase: IZ6_30610.
- Urea-1-carboxylate => CO2. Urea-1-carboxylate + H2O <=> 2 CO2 + 2 Ammonia (R00005, EC 3.5.1.54). Catalysed by allophanate hydrolase: IZ6_30600.
- Urea => HCO3-. Urea + 2 H2O <=> HCO3- + 2 Ammonia (R13420, EC 3.5.1.5). Catalysed by urease subunit alpha: ureC; urease subunit gamma/beta: ureAB.
- Biuret => Urea-1-carboxylate. Biuret + H2O <=> Urea-1-carboxylate + Ammonia (R05563, EC 3.5.1.84). Catalysed by biuret amidohydrolase: IZ6_30490.
- ATP + Guanidine + HCO3- <=> ADP + Orthophosphate + Carboxyguanidine (R13626, EC 6.3.4.26). Catalysed by urea/guanidine carboxylase: IZ6_30610.

Name of this pathway: Atrazine degradation - Terrihabitans soli
KEGG pathway tso00791
Class: Metabolism > Xenobiotics biodegradation and metabolism
